# O-Antigen nucleotide sugar biosynthesis - Serratia rhizosphaerae
KEGG pathway srhz00541
Organism: Serratia rhizosphaerae (Prokaryotes > Bacteria > Enterobacteria > Serratia)
The steps and any description are KEGG's general ones. This genome's genes are matched to them by orthology.
Class: Metabolism > Glycan biosynthesis and metabolism

[Und-P-alpha-L-Ara4N biosynthesis, UDP-Glc => UDP-L-Ara4FN => Und-P-alpha-L-Ara4N (module M00761, complete in this genome)]
1. UDP-glucose => UDP-glucuronate. UDP-glucose + H2O + 2 NAD+ <=> UDP-glucuronate + 2 NADH + 2 H+ (R00286, EC 1.1.1.22). Catalysed by UDPglucose 6-dehydrogenase: FO014_20945.
2. UDP-glucuronate => UDP-L-Ara4O. UDP-glucuronate + NAD+ <=> UDP-L-Ara4O + CO2 + NADH + H+ (R07658, EC 1.1.1.305). Catalysed by UDP-4-amino-4-deoxy-L-arabinose formyltransferase / UDP-glucuronic acid dehydrogenase (UDP-4-keto-hexauronic acid decarboxylating): arnA (FO014_23580).
3. UDP-L-Ara4O => UDP-L-Ara4N. UDP-L-Ara4O + L-Glutamate <=> UDP-L-Ara4N + 2-Oxoglutarate (R07659, EC 2.6.1.87). Catalysed by UDP-4-amino-4-deoxy-L-arabinose-oxoglutarate aminotransferase: arnB (FO014_23590).
4. UDP-L-Ara4N => UDP-L-Ara4FN. 10-Formyltetrahydrofolate + UDP-L-Ara4N <=> Tetrahydrofolate + UDP-L-Ara4FN (R07660, EC 2.1.2.13). Catalysed by UDP-4-amino-4-deoxy-L-arabinose formyltransferase / UDP-glucuronic acid dehydrogenase (UDP-4-keto-hexauronic acid decarboxylating): arnA.
5. UDP-L-Ara4FN => Undecaprenyl phosphate alpha-L-Ara4FN. UDP-L-Ara4FN + di-trans,poly-cis-Undecaprenyl phosphate <=> Undecaprenyl phosphate alpha-L-Ara4FN + UDP (R07661, EC 2.4.2.53). Catalysed by undecaprenyl-phosphate 4-deoxy-4-formamido-L-arabinose transferase: arnC (FO014_23585).
6. Undecaprenyl phosphate alpha-L-Ara4FN => Undecaprenyl phosphate alpha-L-Ara4N. Undecaprenyl phosphate alpha-L-Ara4FN + H2O <=> Undecaprenyl phosphate alpha-L-Ara4N + Formate (R07662, EC 3.5.1.-). Catalysed by undecaprenyl phosphate-alpha-L-ara4FN deformylase: FO014_23575.

[ADP-LDmanHep biosynthesis, sedoheptulose-7P => ADP-LDmanHep (module M00064, complete in this genome)]
1. Sedoheptulose 7-phosphate <=> D-glycero-beta-D-manno-Heptose 7-phosphate (R05645, EC 5.3.1.28). Catalysed by D-sedoheptulose 7-phosphate isomerase: lpcA (FO014_05425).
2. D-glycero-beta-D-manno-Heptose 7-phosphate => D-glycero-beta-D-manno-Heptose 1,7-bisphosphate. ATP + D-glycero-beta-D-manno-Heptose 7-phosphate <=> ADP + D-glycero-beta-D-manno-Heptose 1,7-bisphosphate (R05646, EC 2.7.1.167). Catalysed by D-beta-D-heptose 7-phosphate kinase / D-beta-D-heptose 1-phosphate adenosyltransferase: hldE (FO014_12970).
3. D-glycero-beta-D-manno-Heptose 1,7-bisphosphate => D-glycero-beta-D-manno-Heptose 1-phosphate. D-glycero-beta-D-manno-Heptose 1,7-bisphosphate + H2O <=> D-glycero-beta-D-manno-Heptose 1-phosphate + Orthophosphate (R05647, EC 3.1.3.82). Catalysed by D-glycero-D-manno-heptose 1,7-bisphosphate phosphatase: gmhB (FO014_15865).
4. D-glycero-beta-D-manno-Heptose 1-phosphate => ADP-D-glycero-beta-D-manno-heptose. ATP + D-glycero-beta-D-manno-Heptose 1-phosphate <=> Diphosphate + ADP-D-glycero-beta-D-manno-heptose (R05644, EC 2.7.7.70). Catalysed by D-beta-D-heptose 7-phosphate kinase / D-beta-D-heptose 1-phosphate adenosyltransferase: hldE.
5. ADP-D-glycero-beta-D-manno-heptose <=> ADP-L-glycero-beta-D-manno-heptose (R05176, EC 5.1.3.20). Catalysed by ADP-L-glycero-D-manno-heptose 6-epimerase: rfaD (FO014_10580).

[CMP-KDO biosynthesis, ribulose-5P => CMP-KDO (module M00063, complete in this genome)]
1. D-Ribulose 5-phosphate <=> D-Arabinose 5-phosphate. D-Arabinose 5-phosphate <=> D-Ribulose 5-phosphate (R01530, EC 5.3.1.13). Catalysed by arabinose-5-phosphate isomerase: kdsD (FO014_12540).
2. D-Arabinose 5-phosphate => 3-Deoxy-D-manno-octulosonate 8-phosphate. 3-Deoxy-D-manno-octulosonate 8-phosphate + Orthophosphate <=> Phosphoenolpyruvate + D-Arabinose 5-phosphate + H2O (R03254, EC 2.5.1.55). Catalysed by 2-dehydro-3-deoxyphosphooctonate aldolase (KDO 8-P synthase): kdsA (FO014_20420).
3. 3-Deoxy-D-manno-octulosonate 8-phosphate => 3-Deoxy-D-manno-octulosonate. 3-Deoxy-D-manno-octulosonate 8-phosphate + H2O <=> 3-Deoxy-D-manno-octulosonate + Orthophosphate (R03350, EC 3.1.3.45). Catalysed by 3-deoxy-D-manno-octulosonate 8-phosphate phosphatase (KDO 8-P phosphatase): kdsC (FO014_12535).
4. 3-Deoxy-D-manno-octulosonate => CMP-3-deoxy-D-manno-octulosonate. CTP + 3-Deoxy-D-manno-octulosonate <=> Diphosphate + CMP-3-deoxy-D-manno-octulosonate (R03351, EC 2.7.7.38). Catalysed by 3-deoxy-manno-octulosonate cytidylyltransferase (CMP-KDO synthetase): kdsB (FO014_01985).

[dTDP-L-Rha biosynthesis, Glc-1P => dTDP-L-Rha (module M00793, complete in this genome)]
1. D-Glucose 1-phosphate => dTDP-glucose. dTTP + D-Glucose 1-phosphate <=> Diphosphate + dTDP-glucose (R02328, EC 2.7.7.24). Catalysed by glucose-1-phosphate thymidylyltransferase: rfbA (FO014_02550).
2. dTDP-glucose => dTDP-4-oxo-6-deoxy-D-glucose. dTDP-glucose <=> dTDP-4-oxo-6-deoxy-D-glucose + H2O (R06513, EC 4.2.1.46). Catalysed by dTDP-glucose 4,6-dehydratase: rffG (FO014_02555).
3. dTDP-4-oxo-6-deoxy-D-glucose <=> dTDP-4-dehydro-beta-L-rhamnose (R06514, EC 5.1.3.13). Catalysed by dTDP-4-dehydrorhamnose 3,5-epimerase: rfbC (FO014_02545).
4. dTDP-4-dehydro-beta-L-rhamnose => dTDP-L-rhamnose. dTDP-L-rhamnose + NADP+ <=> dTDP-4-dehydro-beta-L-rhamnose + NADPH + H+ (R02777, EC 1.1.1.133). Catalysed by dTDP-4-dehydrorhamnose reductase: rfbD (FO014_02540).

[dTDP-D-Fuc4NAc biosynthesis, Glc-1P => dTDP-D-Fuc4NAc (module M01025, complete in this genome)]
1. D-Glucose 1-phosphate => dTDP-glucose. Reaction R02328 (rfbA), as in step 1 of module M00793.
2. dTDP-glucose => dTDP-4-oxo-6-deoxy-D-glucose. Reaction R06513 (rffG), as in step 2 of module M00793.
3. dTDP-4-oxo-6-deoxy-D-glucose => dTDP-4-amino-4,6-dideoxy-D-galactose. dTDP-4-amino-4,6-dideoxy-D-galactose + 2-Oxoglutarate <=> dTDP-4-oxo-6-deoxy-D-glucose + L-Glutamate (R04438, EC 2.6.1.59). Catalysed by dTDP-4-amino-4,6-dideoxygalactose transaminase: rffA (FO014_09270).
4. dTDP-4-amino-4,6-dideoxy-D-galactose => dTDP-4-acetamido-4,6-dideoxy-alpha-D-galactose. Acetyl-CoA + dTDP-4-amino-4,6-dideoxy-D-galactose <=> CoA + dTDP-4-acetamido-4,6-dideoxy-alpha-D-galactose (R10142, EC 2.3.1.210). Catalysed by dTDP-4-amino-4,6-dideoxy-D-galactose acyltransferase: rffC (FO014_09275).

[UDP-ManNAcA biosynthesis, UDP-GlcNAc => UDP-ManNAcA (module M01014, complete in this genome)]
1. UDP-N-acetyl-alpha-D-glucosamine <=> UDP-N-acetyl-D-mannosamine (R00420, EC 5.1.3.14). Catalysed by UDP-N-acetylglucosamine 2-epimerase (non-hydrolysing): FO014_09285.
2. UDP-N-acetyl-D-mannosamine => UDP-N-acetyl-D-mannosaminouronate. UDP-N-acetyl-D-mannosamine + 2 NAD+ + H2O <=> UDP-N-acetyl-D-mannosaminouronate + 2 NADH + 2 H+ (R03317, EC 1.1.1.336). Catalysed by UDP-N-acetyl-D-mannosaminuronic acid dehydrogenase: wecC (FO014_09280).

[GDP-DDmanHep biosynthesis, sedoheptulose-7P => GDP-DDmanHep (module M01028, partly present)]
1. Sedoheptulose 7-phosphate <=> D-glycero-alpha-D-manno-Heptose 7-phosphate (R09769, EC 5.3.1.28). Catalysed by D-sedoheptulose 7-phosphate isomerase: lpcA.
2. D-glycero-alpha-D-manno-Heptose 7-phosphate => D-glycero-alpha-D-manno-Heptose 1,7-bisphosphate. Reaction R09770. No gene is listed for this step.
3. D-glycero-alpha-D-manno-Heptose 1,7-bisphosphate => D-glycero-alpha-D-manno-Heptose 1-phosphate. D-glycero-alpha-D-manno-Heptose 1,7-bisphosphate + H2O <=> D-glycero-alpha-D-manno-Heptose 1-phosphate + Orthophosphate (R09771, EC 3.1.3.83). Catalysed by D-glycero-D-manno-heptose 1,7-bisphosphate phosphatase: gmhB.
4. D-glycero-alpha-D-manno-Heptose 1-phosphate => GDP-D-glycero-alpha-D-manno-heptose. Reaction R09772. No gene is listed for this step.

[Further reactions]
D-Glucose 1-phosphate <=> UDP-glucose. UTP + D-Glucose 1-phosphate <=> Diphosphate + UDP-glucose (R00289, EC 2.7.7.9). Catalysed by UTP--glucose-1-phosphate uridylyltransferase: FO014_02585, galU (FO014_02590), galU (FO014_20940).
N-Acetyl-alpha-D-glucosamine 1-phosphate => UDP-N-acetyl-alpha-D-glucosamine. UTP + N-Acetyl-alpha-D-glucosamine 1-phosphate <=> Diphosphate + UDP-N-acetyl-alpha-D-glucosamine (R00416, EC 2.7.7.23). Catalysed by bifunctional UDP-N-acetylglucosamine pyrophosphorylase / glucosamine-1-phosphate N-acetyltransferase: glmU (FO014_10075).

[Modules complete in this genome]
CMP-KDO biosynthesis, ribulose-5P => CMP-KDO (M00063)
ADP-LDmanHep biosynthesis, sedoheptulose-7P => ADP-LDmanHep (M00064)
Und-P-alpha-L-Ara4N biosynthesis, UDP-Glc => UDP-L-Ara4FN => Und-P-alpha-L-Ara4N (M00761)
dTDP-L-Rha biosynthesis, Glc-1P => dTDP-L-Rha (M00793)
UDP-ManNAcA biosynthesis, UDP-GlcNAc => UDP-ManNAcA (M01014)
dTDP-D-Fuc4NAc biosynthesis, Glc-1P => dTDP-D-Fuc4NAc (M01025)
